2775496.3 (emmamglass/ProbioticsAndWomensHealth): genome-scale metabolic model of Mycobacterium senriense
File 2775496.3.sbml in the GitHub repository emmamglass/ProbioticsAndWomensHealth.

The model has 1578 reactions, 1719 metabolites and 2121 genes. Metabolites by compartment: cytosol 1677, extracellular 42.
The model file names no subsystems; reactions are grouped by the subsystem or pathway that their identifiers have in BiGG, VMH, KEGG or MetaCyc, so a group may be only a fragment of its pathway.

Subsystems (reactions, genes):
- Reactions with no subsystem: 125, 261
- Purine metabolism: 82, 141
- Porphyrin and chlorophyll metabolism: 50, 67
- Pyrimidine metabolism: 48, 67
- Fatty acid biosynthesis: 43, 103
- Exchange and demand reactions: 43, 0
- Arginine and proline metabolism: 38, 75
- Transport: 36, 0
- Phenylalanine metabolism: 33, 119
- Glycine, serine and threonine metabolism: 32, 56
- Metabolism of xenobiotics by cytochrome P450: 29, 19
- Glycolysis / Gluconeogenesis: 28, 90
- Ubiquinone and other terpenoid-quinone biosynthesis: 27, 69
- Cysteine and methionine metabolism: 26, 33
- Fatty acid elongation: 26, 86
- Glycerophospholipid metabolism: 23, 24
- Tyrosine metabolism: 23, 30
- Alanine, aspartate and glutamate metabolism: 23, 41
- Valine, leucine and isoleucine degradation: 21, 151
- Tryptophan metabolism: 20, 52
- Pentose phosphate pathway: 20, 33
- Benzoate degradation: 20, 67
- Nicotinate and nicotinamide metabolism: 19, 28
- Aminobenzoate degradation: 18, 23
- Valine, leucine and isoleucine biosynthesis: 17, 19
- Terpenoid backbone biosynthesis: 17, 16
- Phenylalanine, tyrosine and tryptophan biosynthesis: 17, 26
- Biosynthesis of 12-, 14- and 16-membered macrolides: 17, 10
- Pyruvate metabolism: 16, 56
- Methane metabolism: 16, 47
- Starch and sucrose metabolism: 16, 32
- Histidine metabolism: 15, 41
- Steroid hormone biosynthesis: 15, 18
- Glyoxylate and dicarboxylate metabolism: 14, 50
- One carbon pool by folate: 14, 13
- Pantothenate and CoA biosynthesis: 13, 24
- Chlorocyclohexane and chlorobenzene degradation: 13, 23
- Citrate cycle (TCA cycle): 13, 25
- Fructose and mannose metabolism: 13, 26
- Folate biosynthesis: 13, 16
- Glutathione metabolism: 12, 18
- Fatty Acid Degradation: 12, 168
- Amino sugar and nucleotide sugar metabolism: 12, 16
- Lysine biosynthesis: 11, 28
- Riboflavin metabolism: 11, 11
- Steroid biosynthesis: 11, 2
- Drug metabolism - other enzymes: 10, 13
- Limonene and pinene degradation: 10, 94
- Sulfur metabolism: 10, 40
- Chloroalkane and chloroalkene degradation: 10, 45
- Selenocompound metabolism: 10, 36
- Glycerolipid metabolism: 9, 58
- Streptomycin biosynthesis: 9, 17
- Carotenoid biosynthesis: 9, 6
- Vitamin B6 metabolism: 9, 9
- Drug metabolism - cytochrome P450: 8, 21
- beta-Alanine metabolism: 8, 112
- Galactose metabolism: 8, 22
- Geraniol degradation: 8, 58
- Butanoate metabolism: 8, 26
- Thiamine metabolism: 8, 9
- Peptidoglycan biosynthesis: 8, 11
- Xylene degradation: 8, 7
- Fluorobenzoate degradation: 8, 13
- Lipopolysaccharide biosynthesis: 8, 8
- Arachidonic acid metabolism: 8, 4
- Styrene degradation: 7, 13
- Caprolactam degradation: 7, 36
- Pentose and glucuronate interconversions: 7, 37
- Biotin metabolism: 7, 13
- Nitrogen metabolism: 7, 20
- Propanoate metabolism: 7, 12
- Steroid degradation: 7, 34
- Glucosinolate biosynthesis: 6, 2
- Monoterpenoid biosynthesis: 6, 16
- C5-Branched dibasic acid metabolism: 6, 12
- alpha-Linolenic acid metabolism: 6, 8
- Taurine and hypotaurine metabolism: 6, 8
- Synthesis and degradation of ketone bodies: 5, 14
- Biosynthesis of unsaturated fatty acids: 5, 47
- Toluene degradation: 5, 18
- Primary bile acid biosynthesis: 5, 9
- Naphthalene degradation: 5, 18
- Lysine degradation: 5, 20
- Cyanoamino acid metabolism: 5, 7
- Polycyclic aromatic hydrocarbon degradation: 5, 7
- Biosynthesis of type II polyketide backbone: 5, 2
- Sesquiterpenoid and triterpenoid biosynthesis: 5, 1
- Carbon fixation pathways in prokaryotes: 4, 8
- Phenylpropanoid biosynthesis: 4, 10
- Ascorbate and aldarate metabolism: 4, 21
- D-Arginine and D-ornithine metabolism: 4, 14
- Inositol phosphate metabolism: 4, 5
- Biosynthesis of type II polyketide products: 4, 3
- fatty acid beta-oxidation II (peroxisome): 3, 54
- phytyl diphosphate biosynthesis: 3, 1
- Carbon fixation in photosynthetic organisms: 3, 7
- Retinol metabolism: 3, 22
- Biosynthesis of ansamycins: 3, 7
- D-Glutamine and D-glutamate metabolism: 3, 5
- Tetracycline biosynthesis: 3, 3
- D-Alanine metabolism: 3, 5
- Polyketide sugar unit biosynthesis: 3, 2
- Sphingolipid metabolism: 3, 6
- Novobiocin biosynthesis: 3, 1
- Penicillin and cephalosporin biosynthesis: 3, 4
- molybdenum cofactor biosynthesis: 2, 9
- Ether lipid metabolism: 2, 6
- Aminoacyl-tRNA biosynthesis: 2, 4
- Butirosin and neomycin biosynthesis: 2, 2
- flaviolin dimer and mompain biosynthesis: 2, 1
- Phosphonate and phosphinate metabolism: 2, 3
- Puromycin biosynthesis: 2, 2
- capsaicin biosynthesis: 2, 0
- unsaturated, even numbered fatty acid beta-oxidation: 1, 43
- N-Glycan biosynthesis: 1, 6
- rebeccamycin biosynthesis: 1, 1
- beta-alanine biosynthesis II: 1, 4
- Bisphenol degradation: 1, 3
- superpathway of seleno-compound metabolism: 1, 3
- Tropane, piperidine and pyridine alkaloid biosynthesis: 1, 4
- cyanate degradation: 1, 5
- pyruvate fermentation to acetate and lactate I: 1, 12
- S-methyl-5'-thioadenosine degradation III: 1, 1
- Nitrotoluene degradation: 1, 1
- Ethylbenzene degradation: 1, 6
- Isoflavonoid biosynthesis: 1, 1
- superpathway of cytosolic glycolysis (plants), pyruvate dehydrogenase and TCA cycle: 1, 8
- Biosynthesis of siderophore group nonribosomal peptides: 1, 2
- gallate degradation II: 1, 2
- methanol oxidation to carbon dioxide: 1, 2
- phenazine-1-carboxylate biosynthesis: 1, 1
- L-lysine degradation VI: 1, 1
- mycinamicin biosynthesis: 1, 1
- Clavulanic acid biosynthesis: 1, 1
- 4-hydroxyphenylacetate degradation: 1, 2
- dTDP-3-acetamido-alpha-D-fucose biosynthesis: 1, 1
- bile acid 7alpha-dehydroxylation: 1, 1
- enterobacterial common antigen biosynthesis: 1, 1
- Indole alkaloid biosynthesis: 1, 1
- sulfide oxidation III (persulfide dioxygenase): 1, 1
- Dioxin degradation: 1, 1
- citrate lyase activation: 1, 1
- nylon-6 oligomer degradation: 1, 1
- Lipoic acid metabolism: 1, 1
- staurosporine biosynthesis: 1, 1
- acetyl-CoA fermentation to butanoate II: 1, 1
- L-lysine biosynthesis I: 1, 0
- superpathway of phospholipid biosynthesis I (bacteria): 1, 0
- iron reduction and absorption: 1, 0
- mevalonate pathway II (archaea): 1, 0
- poly(ribitol phosphate) wall teichoic acid biosynthesis I (B. subtilis): 1, 0

Biomass reaction Biomass Reaction: 0.4 Protein biosynthesis + 0.15 RNA transcription + 0.05 DNA replication + 0.05 Lipid + 0.2 Cell Wall polymer + 0.2 Cofactor Pool + 20 H2O + 20 ATP => Biomass + 20 ADP + 20 Phosphate